Organism: Puma concolor. Proteins placed by automatic annotation (unreviewed entries).

Sub-pathway: acetoacetyl-CoA from succinyl-CoA
Step 1 of 1: 3-oxoacid CoA-transferase (EC 2.8.3.5). Genes: OXCT2 (A0A6P6IS50)
  a 3-oxo acid + succinyl-CoA = a 3-oxoacyl-CoA + succinate [RHEA:24564]
Step 1 of 1: 3-oxoacid CoA-transferase (EC 2.8.3.5). Genes: OXCT1 (A0A6P6HVK1)
  a 3-oxo acid + succinyl-CoA = a 3-oxoacyl-CoA + succinate [RHEA:24564]
  acetoacetate + succinyl-CoA = acetoacetyl-CoA + succinate [RHEA:25480]

Pathway: succinyl-CoA degradation (ketone metabolism) in Puma concolor.
